MapMan bin: Cell wall organisation > Casparian strip formation > SCHENGEN (SGN) signal transduction chain > peptide sulfotransferase (SGN2)
Species: Arabidopsis thaliana
Database: MapMan bin assignment (MapMan store resource 532)
Identifier: 21.10.1.2
Parent bin: Cell wall organisation > Casparian strip formation > SCHENGEN (SGN) signal transduction chain

Genes assigned to this bin (1):
- TPST (tyrosylprotein sulfotransferase)
